One subsystem of phaeogem Hapterophycus canaliculatus MALE, a genome-scale metabolic model of Hapterophycus canaliculatus: 7 reactions and 84 genes.

1. Sedoheptulose-7-phosphate:D-glyceraldehyde-3-phosphate
   D-sedoheptulose 7-phosphate + D-glyceraldehyde 3-phosphate <-> D-ribose 5-phosphate + D-xylulose 5-phosphate  (cytosol)
   Genes: (H_canaliculatus_M_contigs5071_1_1) or (H_canaliculatus_M_contigs14461_1_1) or (H_canaliculatus_M_contigs12878_2_1) or (H_canaliculatus_M_contigs50963_1_1) or (H_canaliculatus_M_contigs12878_2_1 and H_canaliculatus_M_contigs28545_1_1) or (H_canaliculatus_M_contigs70999_1_1 and H_canaliculatus_M_contigs11878_2_1) or (H_canaliculatus_M_contigs12878_2_1 and H_canaliculatus_M_contigs20303_1_2 and H_canaliculatus_M_contigs28545_1_1) or (H_canaliculatus_M_contigs44225_1_1 and H_canaliculatus_M_contigs52333_1_1 and H_canaliculatus_M_contigs75121_1_1 and H_canaliculatus_M_contigs55151_1_1 and H_canaliculatus_M_contigs33360_1_1 and H_canaliculatus_M_contigs24809_1_2 and H_canaliculatus_M_contigs52985_1_1 and H_canaliculatus_M_contigs40733_1_1) or (H_canaliculatus_M_contigs44046_2_1 and H_canaliculatus_M_contigs36483_1_1 and H_canaliculatus_M_contigs68181_1_1 and H_canaliculatus_M_contigs6529_1_1 and H_canaliculatus_M_contigs11878_2_1 and H_canaliculatus_M_contigs70999_1_1 and H_canaliculatus_M_contigs50963_1_1) or (H_canaliculatus_M_contigs36483_1_1 and H_canaliculatus_M_contigs68181_1_1 and H_canaliculatus_M_contigs50963_1_1) or (H_canaliculatus_M_contigs20303_1_2) or (H_canaliculatus_M_contigs6529_1_1)

2. D-Ribose-5-phosphate ketol-isomerase
   D-ribose 5-phosphate <-> D-ribulose 5-phosphate  (cytosol)
   Genes: (H_canaliculatus_M_contigs37185_1_1) or (H_canaliculatus_M_contigs6623_1_2) or (H_canaliculatus_M_contigs17133_1_1 and H_canaliculatus_M_contigs20217_1_1 and H_canaliculatus_M_contigs16587_1_1) or (H_canaliculatus_M_contigs33654_1_1)

3. D-Ribulose-5-phosphate 3-epimerase
   D-ribulose 5-phosphate <-> D-xylulose 5-phosphate  (cytosol)
   Genes: (H_canaliculatus_M_contigs5745_1_1) or (H_canaliculatus_M_contigs27226_1_1) or (H_canaliculatus_M_contigs21700_1_1) or (H_canaliculatus_M_contigs57393_1_1) or (H_canaliculatus_M_contigs57393_1_1 and H_canaliculatus_M_contigs5745_1_1) or (H_canaliculatus_M_contigs27226_1_1 and H_canaliculatus_M_contigs21215_1_1) or (H_canaliculatus_M_contigs27143_1_1 and H_canaliculatus_M_contigs26825_1_1) or (H_canaliculatus_M_contigs61046_1_1 and H_canaliculatus_M_contigs56584_1_1 and H_canaliculatus_M_contigs36562_1_1 and H_canaliculatus_M_contigs61793_1_1) or (H_canaliculatus_M_contigs36562_1_1 and H_canaliculatus_M_contigs61793_1_1 and H_canaliculatus_M_contigs61046_1_1 and H_canaliculatus_M_contigs56584_1_1 and H_canaliculatus_M_contigs36562_4_1 and H_canaliculatus_M_contigs21700_1_1)

4. D-Fructose 6-phosphate:D-glyceraldehyde-3-phosphate glycolaldehyde transferase
   D-erythrose 4-phosphate + D-xylulose 5-phosphate <-> β-D-fructofuranose 6-phosphate + D-glyceraldehyde 3-phosphate  (cytosol)
   Genes: (H_canaliculatus_M_contigs12878_2_1 and H_canaliculatus_M_contigs20303_1_2 and H_canaliculatus_M_contigs28545_1_1) or (H_canaliculatus_M_contigs36483_1_1 and H_canaliculatus_M_contigs68181_1_1 and H_canaliculatus_M_contigs50963_1_1) or (H_canaliculatus_M_contigs6529_1_1) or (H_canaliculatus_M_contigs12878_2_1 and H_canaliculatus_M_contigs28545_1_1) or (H_canaliculatus_M_contigs14461_1_1) or (H_canaliculatus_M_contigs50963_1_1) or (H_canaliculatus_M_contigs20303_1_2) or (H_canaliculatus_M_contigs12878_2_1) or (H_canaliculatus_M_contigs5071_1_1) or (H_canaliculatus_M_contigs44225_1_1 and H_canaliculatus_M_contigs52333_1_1 and H_canaliculatus_M_contigs75121_1_1 and H_canaliculatus_M_contigs55151_1_1 and H_canaliculatus_M_contigs33360_1_1 and H_canaliculatus_M_contigs24809_1_2 and H_canaliculatus_M_contigs52985_1_1 and H_canaliculatus_M_contigs40733_1_1) or (H_canaliculatus_M_contigs70999_1_1 and H_canaliculatus_M_contigs11878_2_1) or (H_canaliculatus_M_contigs44046_2_1 and H_canaliculatus_M_contigs36483_1_1 and H_canaliculatus_M_contigs68181_1_1 and H_canaliculatus_M_contigs6529_1_1 and H_canaliculatus_M_contigs11878_2_1 and H_canaliculatus_M_contigs70999_1_1 and H_canaliculatus_M_contigs50963_1_1)

5. 6-phosphofructokinase
   ATP + β-D-fructofuranose 6-phosphate -> H+ + ADP + β-D-fructofuranose 1,6-bisphosphate  (cytosol)
   Genes: (H_canaliculatus_M_contigs8930_1_1) or (H_canaliculatus_M_contigs9255_1_1) or (H_canaliculatus_M_contigs44078_1_1 and H_canaliculatus_M_contigs52124_2_1 and H_canaliculatus_M_contigs58017_1_1 and H_canaliculatus_M_contigs54295_1_1 and H_canaliculatus_M_contigs63913_1_1 and H_canaliculatus_M_contigs9201_2_1) or (H_canaliculatus_M_contigs9733_1_1) or (H_canaliculatus_M_contigs56721_1_1 and H_canaliculatus_M_contigs8930_1_1) or (H_canaliculatus_M_contigs56721_1_1) or (H_canaliculatus_M_contigs77565_1_1) or (H_canaliculatus_M_contigs56407_1_1) or (H_canaliculatus_M_contigs43678_1_1) or (H_canaliculatus_M_contigs44078_1_1 and H_canaliculatus_M_contigs65279_1_1 and H_canaliculatus_M_contigs9201_1_1 and H_canaliculatus_M_contigs63913_1_1 and H_canaliculatus_M_contigs58017_1_1 and H_canaliculatus_M_contigs1219_2_1 and H_canaliculatus_M_contigs54295_1_1 and H_canaliculatus_M_contigs52124_2_1 and H_canaliculatus_M_contigs9201_2_1) or (H_canaliculatus_M_contigs55001_1_1) or (H_canaliculatus_M_contigs30855_1_1) or (H_canaliculatus_M_contigs55700_2_1)

6. 1,6-Diphosphofructose aldolase
   β-D-fructofuranose 1,6-bisphosphate <-> D-glyceraldehyde 3-phosphate + glycerone phosphate  (cytosol)
   Genes: (H_canaliculatus_M_contigs62683_1_1 and H_canaliculatus_M_contigs20661_1_2) or (H_canaliculatus_M_contigs1240_1_1) or (H_canaliculatus_M_contigs1841_2_1) or (H_canaliculatus_M_contigs5644_1_1 and H_canaliculatus_M_contigs5644_2_1) or (H_canaliculatus_M_contigs18874_1_1) or (H_canaliculatus_M_contigs5644_2_1) or (H_canaliculatus_M_contigs38993_1_1) or (H_canaliculatus_M_contigs55222_1_1 and H_canaliculatus_M_contigs26600_1_2 and H_canaliculatus_M_contigs47868_1_1) or (H_canaliculatus_M_contigs62683_1_1) or (H_canaliculatus_M_contigs37936_1_1) or (H_canaliculatus_M_contigs3520_1_1) or (H_canaliculatus_M_contigs16977_1_1) or (H_canaliculatus_M_contigs55222_1_1 and H_canaliculatus_M_contigs23215_1_1 and H_canaliculatus_M_contigs26600_1_2 and H_canaliculatus_M_contigs47868_1_1) or (H_canaliculatus_M_contigs20661_1_2) or (H_canaliculatus_M_contigs55222_1_1) or (H_canaliculatus_M_contigs30764_1_1 and H_canaliculatus_M_contigs27897_1_1) or (H_canaliculatus_M_contigs1841_2_1 and H_canaliculatus_M_contigs16064_1_1) or (H_canaliculatus_M_contigs37936_1_1 and H_canaliculatus_M_contigs43216_1_1) or (H_canaliculatus_M_contigs48352_1_1) or (H_canaliculatus_M_contigs56415_1_1) or (H_canaliculatus_M_contigs37936_1_1 and H_canaliculatus_M_contigs16977_1_1 and H_canaliculatus_M_contigs3520_1_1 and H_canaliculatus_M_contigs43216_1_1) or (H_canaliculatus_M_contigs46358_1_1 and H_canaliculatus_M_contigs18874_1_1) or (H_canaliculatus_M_contigs38993_1_1 and H_canaliculatus_M_contigs56415_1_1) or (H_canaliculatus_M_contigs23215_1_1) or (H_canaliculatus_M_contigs16064_1_1) or (H_canaliculatus_M_contigs46358_1_1) or (H_canaliculatus_M_contigs26600_1_2) or (H_canaliculatus_M_contigs14461_1_1) or (H_canaliculatus_M_contigs29157_1_1) or (H_canaliculatus_M_contigs43216_1_1)

7. Sedoheptulose-7-phosphate:D-glyceraldehyde-3-phosphate
   D-sedoheptulose 7-phosphate + D-glyceraldehyde 3-phosphate <-> β-D-fructofuranose 6-phosphate + D-erythrose 4-phosphate  (cytosol)
   Genes: (H_canaliculatus_M_contigs4694_1_2) or (H_canaliculatus_M_contigs13517_1_1) or (H_canaliculatus_M_contigs11409_1_1) or (H_canaliculatus_M_contigs13517_1_1 and H_canaliculatus_M_contigs19838_1_1) or (H_canaliculatus_M_contigs19838_1_1)

Genes: H_canaliculatus_M_contigs5071_1_1, H_canaliculatus_M_contigs14461_1_1, H_canaliculatus_M_contigs12878_2_1, H_canaliculatus_M_contigs50963_1_1, H_canaliculatus_M_contigs28545_1_1, H_canaliculatus_M_contigs70999_1_1, H_canaliculatus_M_contigs11878_2_1, H_canaliculatus_M_contigs20303_1_2, H_canaliculatus_M_contigs44225_1_1, H_canaliculatus_M_contigs52333_1_1, H_canaliculatus_M_contigs75121_1_1, H_canaliculatus_M_contigs55151_1_1, H_canaliculatus_M_contigs33360_1_1, H_canaliculatus_M_contigs24809_1_2, H_canaliculatus_M_contigs52985_1_1, H_canaliculatus_M_contigs40733_1_1, H_canaliculatus_M_contigs44046_2_1, H_canaliculatus_M_contigs36483_1_1, H_canaliculatus_M_contigs68181_1_1, H_canaliculatus_M_contigs6529_1_1, H_canaliculatus_M_contigs8930_1_1, H_canaliculatus_M_contigs9255_1_1, H_canaliculatus_M_contigs44078_1_1, H_canaliculatus_M_contigs52124_2_1, H_canaliculatus_M_contigs58017_1_1, H_canaliculatus_M_contigs54295_1_1, H_canaliculatus_M_contigs63913_1_1, H_canaliculatus_M_contigs9201_2_1, H_canaliculatus_M_contigs9733_1_1, H_canaliculatus_M_contigs56721_1_1, H_canaliculatus_M_contigs77565_1_1, H_canaliculatus_M_contigs56407_1_1, H_canaliculatus_M_contigs43678_1_1, H_canaliculatus_M_contigs65279_1_1, H_canaliculatus_M_contigs9201_1_1, H_canaliculatus_M_contigs1219_2_1, H_canaliculatus_M_contigs55001_1_1, H_canaliculatus_M_contigs30855_1_1, H_canaliculatus_M_contigs55700_2_1, H_canaliculatus_M_contigs62683_1_1, H_canaliculatus_M_contigs20661_1_2, H_canaliculatus_M_contigs1240_1_1, H_canaliculatus_M_contigs1841_2_1, H_canaliculatus_M_contigs5644_1_1, H_canaliculatus_M_contigs5644_2_1, H_canaliculatus_M_contigs18874_1_1, H_canaliculatus_M_contigs38993_1_1, H_canaliculatus_M_contigs55222_1_1, H_canaliculatus_M_contigs26600_1_2, H_canaliculatus_M_contigs47868_1_1, H_canaliculatus_M_contigs37936_1_1, H_canaliculatus_M_contigs3520_1_1, H_canaliculatus_M_contigs16977_1_1, H_canaliculatus_M_contigs23215_1_1, H_canaliculatus_M_contigs30764_1_1, H_canaliculatus_M_contigs27897_1_1, H_canaliculatus_M_contigs16064_1_1, H_canaliculatus_M_contigs43216_1_1, H_canaliculatus_M_contigs48352_1_1, H_canaliculatus_M_contigs56415_1_1, H_canaliculatus_M_contigs46358_1_1, H_canaliculatus_M_contigs29157_1_1, H_canaliculatus_M_contigs37185_1_1, H_canaliculatus_M_contigs6623_1_2, H_canaliculatus_M_contigs17133_1_1, H_canaliculatus_M_contigs20217_1_1, H_canaliculatus_M_contigs16587_1_1, H_canaliculatus_M_contigs33654_1_1, H_canaliculatus_M_contigs5745_1_1, H_canaliculatus_M_contigs27226_1_1, H_canaliculatus_M_contigs21700_1_1, H_canaliculatus_M_contigs57393_1_1, H_canaliculatus_M_contigs21215_1_1, H_canaliculatus_M_contigs27143_1_1, H_canaliculatus_M_contigs26825_1_1, H_canaliculatus_M_contigs61046_1_1, H_canaliculatus_M_contigs56584_1_1, H_canaliculatus_M_contigs36562_1_1, H_canaliculatus_M_contigs61793_1_1, H_canaliculatus_M_contigs36562_4_1, H_canaliculatus_M_contigs4694_1_2, H_canaliculatus_M_contigs13517_1_1, H_canaliculatus_M_contigs11409_1_1, H_canaliculatus_M_contigs19838_1_1

Subsystem: formaldehyde assimilation II (assimilatory RuMP Cycle)